# KEGG_ALANINE_TRANSAMINASE

Organism: Populus trichocarpa
Source: PlantGSEA

alanine transaminase

Genes (4):
- Potri.001G162800
- Potri.003G072600
- Potri.008G187400
- Potri.010G045100
